Mureine biosynthesis in Sinorhizobium meliloti 1021

Genome GCF_000006965.1 (Alphaproteobacteria); 11 of 11 orthologous groups present.

- MurA, UDP-N-acetylglucosamine enolpyruvyl transferase (COG0766; EC 2.5.1.7): SM_RS03095 (WP_010968701.1, 430 aa)
  phosphoenolpyruvate + UDP-N-acetyl-alpha-D-glucosamine = UDP-N-acetyl-3-O-(1-carboxyvinyl)-alpha-D-glucosamine + phosphate
- MurB, UDP-N-acetylmuramate dehydrogenase (COG0812; 1.3.1.98): SM_RS11145 (WP_010969746.1, 324 aa)
  UDP-N-acetyl-alpha-D-muramate + NADP(+) = UDP-N-acetyl-3-O-(1-carboxyvinyl)-alpha-D-glucosamine + NADPH + H(+)
- MurC, UDP-N-acetylmuramate-alanine ligase (COG0773; EC 6.3.2.8): SM_RS11150 (WP_003529126.1, 471 aa)
  UDP-N-acetyl-alpha-D-muramate + L-alanine + ATP = UDP-N-acetyl-alpha-D-muramoyl-L-alanine + ADP + phosphate + H(+)
- MurD, UDP-N-acetylmuramoylalanine-D-glutamate ligase (COG0771; EC 6.3.2.9): SM_RS11165 (WP_010969748.1, 463 aa)
  UDP-N-acetyl-alpha-D-muramoyl-L-alanine + D-glutamate + ATP = UDP-N-acetyl-alpha-D-muramoyl-L-alanyl-D-glutamate + ADP + phosphate + H(+)
- MurE, UDP-N-acetylmuramyl tripeptide synthase (COG0769; EC 6.3.2.13): SM_RS11180 (WP_010969750.1, 486 aa)
  UDP-N-acetyl-alpha-D-muramoyl-L-alanyl-D-glutamate + meso-2,6-diaminopimelate + ATP = UDP-N-acetyl-alpha-D-muramoyl-L-alanyl-gamma-D-glutamyl-meso-2,6-diaminopimelate + ADP + phosphate + H(+)
- MurF, UDP-N-acetylmuramyl pentapeptide synthase (COG0770; EC 6.3.2.10): SM_RS11175 (WP_010969749.1, 477 aa)
  UDP-N-acetyl-alpha-D-muramoyl-L-alanyl-gamma-D-glutamyl-L-lysine + D-alanyl-D-alanine + ATP = UDP-N-acetyl-alpha-D-muramoyl-L-alanyl-gamma-D-glutamyl-L-lysyl-D-alanyl-D-alanine + ADP + phosphate + H(+)
- Rfe, UDP-N-acetylmuramyl pentapeptide phosphotransferase/UDP-N-acetylglucosamine-1-phosphate transferase (COG0472; EC 2.7.8.13): SM_RS11170 (WP_003529135.1, 366 aa)
  UDP-N-acetyl-alpha-D-muramoyl-L-alanyl-gamma-D-glutamyl-L-lysyl-D-alanyl-D-alanine + di-trans,octa-cis-undecaprenyl phosphate = Mur2Ac(oyl-L-Ala-gamma-D-Glu-L-Lys-D-Ala-D-Ala)-di-trans,octa-cis-undecaprenyl diphosphate + UMP
- MurG, UDP-N-acetylglucosamine:LPS N-acetylglucosamine transferase (COG0707; EC 2.4.1.227): SM_RS11155 (WP_010969747.1, 374 aa)
  Mur2Ac(oyl-L-Ala-gamma-D-Glu-L-Lys-D-Ala-D-Ala)-di-trans,octa-cis-undecaprenyl diphosphate + UDP-N-acetyl-alpha-D-glucosamine = beta-D-GlcNAc-(1->4)-Mur2Ac(oyl-L-Ala-gamma-D-Glu-L-Lys-D-Ala-D-Ala)-di-trans,octa-cis-undecaprenyl diphosphate + UDP + H(+)
- MurI, Glutamate racemase (COG0796; EC 5.1.1.3): SM_RS09200 (WP_010969468.1, 277 aa)
  L-glutamate = D-glutamate
- DdlA, D-alanine-D-alanine ligase (COG1181; EC 6.3.2.4): SM_RS11130 (WP_010969744.1, 308 aa), SM_RS19425 (WP_010975342.1, 595 aa)
  2 D-alanine + ATP = D-alanyl-D-alanine + ADP + phosphate + H(+)
- Alr, Alanine racemase (COG0787; EC 5.1.1.1): SM_RS05740 (WP_010969059.1, 379 aa)
  L-alanine = D-alanine
